Protein homeostasis > ubiquitin-proteasome system > ubiquitin-fold protein deconjugation > SUMO deconjugation
Malus domestica, MapMan bin assignment (PLAZA 5.0)

Identifier: 19.2.3.2
Parent bin: Protein homeostasis > ubiquitin-proteasome system > ubiquitin-fold protein deconjugation
Child terms with annotated genes: Protein homeostasis > ubiquitin-proteasome system > ubiquitin-fold protein deconjugation > SUMO deconjugation > protease (ELS) (2); Protein homeostasis > ubiquitin-proteasome system > ubiquitin-fold protein deconjugation > SUMO deconjugation > protease (SPF) (2); Protein homeostasis > ubiquitin-proteasome system > ubiquitin-fold protein deconjugation > SUMO deconjugation > protease (FUG) (1); Protein homeostasis > ubiquitin-proteasome system > ubiquitin-fold protein deconjugation > SUMO deconjugation > peptidase (DeSI) (3)

Protein homeostasis > ubiquitin-proteasome system > ubiquitin-fold protein deconjugation > SUMO deconjugation > protease (ELS) (2):
- MD13G1167800
- MD16G1167200

Protein homeostasis > ubiquitin-proteasome system > ubiquitin-fold protein deconjugation > SUMO deconjugation > protease (SPF) (2):
MD08G1197400 MD15G1385000

Protein homeostasis > ubiquitin-proteasome system > ubiquitin-fold protein deconjugation > SUMO deconjugation > protease (FUG) (1):
- MD14G1163400

Protein homeostasis > ubiquitin-proteasome system > ubiquitin-fold protein deconjugation > SUMO deconjugation > peptidase (DeSI) (3):
- MD05G1176100
- MD05G1176500
- MD10G1165200
